NAD(+) biosynthesis in Mycobacterium heckeshornense

Class: Cofactor biosynthesis. Proteins placed by automatic annotation (unreviewed entries).

Sub-pathway: iminoaspartate from L-aspartate (oxidase route)
Step 1 of 1: L-aspartate oxidase (EC 1.4.3.16). Genes: MHEC_25600 (A0A7R7JI07)
  L-aspartate + O2 = iminosuccinate + H2O2 [RHEA:25876]

Sub-pathway: nicotinate D-ribonucleotide from nicotinate
Step 1 of 1: nicotinate phosphoribosyltransferase (EC 6.3.4.21). Genes: pncB2 (MHEC_13010, A0A2G8B6X0), pncB1 (MHEC_15460, A0A2G8BHC8)
  5-phospho-alpha-D-ribose 1-diphosphate + nicotinate + ATP + H2O = nicotinate beta-D-ribonucleotide + ADP + phosphate + diphosphate [RHEA:36163]

Sub-pathway: nicotinate D-ribonucleotide from quinolinate
Step 1 of 1: nicotinate-nucleotide diphosphorylase (carboxylating) (EC 2.4.2.19). Genes: nadC (MHEC_25590, A0A2G8BB86)
  nicotinate beta-D-ribonucleotide + CO2 + diphosphate = quinolinate + 5-phospho-alpha-D-ribose 1-diphosphate + 2 H(+) [RHEA:12733]

Sub-pathway: deamido-NAD(+) from nicotinate D-ribonucleotide
Step 1 of 1: nicotinate-nucleotide adenylyltransferase (EC 2.7.7.18). Genes: nadD (MHEC_17710, A0A7R7YRB2)
  nicotinate beta-D-ribonucleotide + ATP + H(+) = deamido-NAD(+) + diphosphate [RHEA:22860]

Sub-pathway: NAD(+) from deamido-NAD(+) (L-Gln route)
Step 1 of 1: NAD(+) synthase (glutamine-hydrolyzing) (EC 6.3.5.1). Genes: nadE (MHEC_17610, A0A2G8BGN1)
  deamido-NAD(+) + L-glutamine + ATP + H2O = L-glutamate + AMP + diphosphate + NAD(+) + H(+) [RHEA:24384]

Not placed at a step:
Other members. Genes: nadA (MHEC_25620, A0A2I3EHT9)
